MapMan bin: 21 > 3 > 5 > 1 > 4
Species: Solanum tuberosum
Database: MapMan bin assignment (Mercator4 v7, UniTato)
Identifier: 21.3.5.1.4
Parent bin: Cell wall organisation > pectin > modification and degradation > polygalacturonase activities

Genes assigned to this bin (3):
- Soltu.DM.01G025270
- Soltu.DM.01G040720
- Soltu.DM.04G003740
